D-ribose degradation in Photobacterium gaetbulicola Gung47

Class: Carbohydrate metabolism. Proteins placed by automatic annotation (unreviewed entries).

Sub-pathway: D-ribose 5-phosphate from beta-D-ribopyranose
Step 1 of 2: D-ribose pyranase (EC 5.4.99.62). Genes: rbsD (H744_1c1288, A0A0C5W4G0)
  beta-D-ribopyranose = beta-D-ribofuranose [RHEA:25432]
Step 2 of 2: ribokinase (EC 2.7.1.15). Genes: rbsK (H744_1c1292, A0A0C5WTH9)
  D-ribose + ATP = D-ribose 5-phosphate + ADP + H(+) [RHEA:13697]
